Organism: Micromonospora robiginosa. Proteins placed by automatic annotation (unreviewed entries).

Member: pyridoxal 5'-phosphate synthase (glutamine hydrolyzing) (EC 4.3.3.6). Genes: pdxS (H1D33_17350, A0A7L6B0M4)
  aldehydo-D-ribose 5-phosphate + D-glyceraldehyde 3-phosphate + L-glutamine = pyridoxal 5'-phosphate + L-glutamate + phosphate + 3 H2O + H(+) [RHEA:31507]
Member: pyridoxal 5'-phosphate synthase (glutamine hydrolyzing) (EC 4.3.3.6); glutaminase (EC 3.5.1.2). Genes: pdxT (H1D33_17355, A0A7L6B017)
  aldehydo-D-ribose 5-phosphate + D-glyceraldehyde 3-phosphate + L-glutamine = pyridoxal 5'-phosphate + L-glutamate + phosphate + 3 H2O + H(+) [RHEA:31507]
  L-glutamine + H2O = L-glutamate + NH4(+) [RHEA:15889]

Pathway: pyridoxal 5'-phosphate biosynthesis (cofactor biosynthesis) in Micromonospora robiginosa.
